Ribosome - Polynucleobacter sp. SHI2
KEGG pathway poly03010
Organism: Polynucleobacter sp. SHI2 (Prokaryotes > Bacteria > Betaproteobacteria > Polynucleobacter)
The steps and any description are KEGG's general ones. This genome's genes are matched to them by orthology.
Class: Genetic Information Processing > Translation

## Genes
* PSHI2_r00020: 23S ribosomal RNA [K01980]
* rplA (PSHI2_00440): large subunit ribosomal protein L1 [K02863]
* rplJ (PSHI2_00450): large subunit ribosomal protein L10 [K02864]
* rplK (PSHI2_00430): large subunit ribosomal protein L11 [K02867]
* rplN (PSHI2_00640): large subunit ribosomal protein L14 [K02874]
* rplO (PSHI2_00730): large subunit ribosomal protein L15 [K02876]
* rplP (PSHI2_00610): large subunit ribosomal protein L16 [K02878]
* rplQ (PSHI2_00800): large subunit ribosomal protein L17 [K02879]
* rplR (PSHI2_00700): large subunit ribosomal protein L18 [K02881]
* rplB (PSHI2_00570): large subunit ribosomal protein L2 [K02886]
* rplT (PSHI2_15700): large subunit ribosomal protein L20 [K02887]
* rplU (PSHI2_02080): large subunit ribosomal protein L21 [K02888]
* rplV (PSHI2_00590): large subunit ribosomal protein L22 [K02890]
* rplW (PSHI2_00560): large subunit ribosomal protein L23 [K02892]
* rplX (PSHI2_00650): large subunit ribosomal protein L24 [K02895]
* rplY (PSHI2_22130): large subunit ribosomal protein L25 [K02897]
* rpmA (PSHI2_02090): large subunit ribosomal protein L27 [K02899]
* rpmB (PSHI2_20010): large subunit ribosomal protein L28 [K02902]
* rpmC (PSHI2_00620): large subunit ribosomal protein L29 [K02904]
* rplC (PSHI2_00540): large subunit ribosomal protein L3 [K02906]
* rpmD (PSHI2_00720): large subunit ribosomal protein L30 [K02907]
* rpmE2 (PSHI2_09510): large subunit ribosomal protein L31 [K02909]
* rpmF (PSHI2_14470): large subunit ribosomal protein L32 [K02911]
* rpmG (PSHI2_20020): large subunit ribosomal protein L33 [K02913]
* rpmH (PSHI2_24450): large subunit ribosomal protein L34 [K02914]
* rpmI (PSHI2_15710): large subunit ribosomal protein L35 [K02916]
* rplE (PSHI2_00660): large subunit ribosomal protein L5 [K02931]
* rplL (PSHI2_00460): large subunit ribosomal protein L7/L12 [K02935]
* rplI (PSHI2_08270): large subunit ribosomal protein L9 [K02939]
* rpsA (PSHI2_14970): small subunit ribosomal protein S1 [K02945]
* rpsK (PSHI2_00770): small subunit ribosomal protein S11 [K02948]
* rpsL (PSHI2_00490): small subunit ribosomal protein S12 [K02950]
* rpsM (PSHI2_00760): small subunit ribosomal protein S13 [K02952]
* rpsN (PSHI2_00670): small subunit ribosomal protein S14 [K02954]
* rpsO (PSHI2_06410): small subunit ribosomal protein S15 [K02956]
* rpsP (PSHI2_14790): small subunit ribosomal protein S16 [K02959]
* rpsQ (PSHI2_00630): small subunit ribosomal protein S17 [K02961]
* rpsR (PSHI2_08260): small subunit ribosomal protein S18 [K02963]
* rpsS (PSHI2_00580): small subunit ribosomal protein S19 [K02965]
* rpsB (PSHI2_12530): small subunit ribosomal protein S2 [K02967]
* rpsT (PSHI2_20210): 30S ribosomal protein S20 [K02968]
* rpsU2 (PSHI2_19710): small subunit ribosomal protein S21 [K02970]
* rpsC (PSHI2_00600): small subunit ribosomal protein S3 [K02982]
* rpsD (PSHI2_00780): small subunit ribosomal protein S4 [K02986]
* rpsE (PSHI2_00710): small subunit ribosomal protein S5 [K02988]
* rpsF (PSHI2_08240): small subunit ribosomal protein S6 [K02990]
* rpsG (PSHI2_00500): small subunit ribosomal protein S7 [K02992]
* rpsH (PSHI2_00680): small subunit ribosomal protein S8 [K02994]
* rpsI (PSHI2_21770): small subunit ribosomal protein S9 [K02996]
